hexaprenyl diphosphate biosynthesis

Organism: Zea mays NC358
Source: MaizeGDB_E2P2_NC358 E2P2 pathway table (computationally predicted pathway/genome database)

Reactions in order:
1. (2E,6E)-farnesyl diphosphate + 3 3-methylbut-3-en-1-yl diphosphate => all-trans-hexaprenyl diphosphate + 3 diphosphate (EC 2.5.1.83; TRANS-PENTAPRENYLTRANSFERASE-RXN)
   enzyme: hexaprenyl-diphosphate synthase [(2E,6E)-farnesyl-diphosphate specific], encoded by Zm00037ab301480

Genes (1): Zm00037ab301480

Identifier: HEXPPSYN-PWY
Pathway class: All-trans Polyprenyl Diphosphate Biosynthesis
Linked pathways: (2E,6E)-farnesyl diphosphate -> trans, trans-farnesyl diphosphate biosynthesis -> superpathway of ergosterol biosynthesis I; all-trans-hexaprenyl diphosphate -> ubiquinol-6 biosynthesis from 4-hydroxybenzoate (eukaryotic) -> ubiquinol-6 biosynthesis from 4-aminobenzoate (yeast)
Evidence in the reference record: computational

Summary (from the reference record of this pathway):
In this pathway multiple units of isopentenyl diphosphate (IPP) undergo a series of polymerizations to form a polyisoprenoid chain.

The sequential addition of isoprenyl units to (2E,6E)-farnesyl diphosphate is performed by polyprenyl diphosphate synthase enzymes such as the Escherichia coli enzyme octaprenyl diphosphate synthase.

Additional isoprenoid units are added to a maximal length that is determined by the specific enzyme. Most organisms generate polyprenyl chains of predominantly one length. Once completed, the polyprenyl chain is incorporated into other molecules, such as quinones. The enzyme that attaches the polyprenyl chain to the quinone precursor molecule does not have a preference towards a particular length. Thus, the length of the polyprenyl chain in the mature quinone molecule is determined by the predominant polyprenyl diphosphate synthase enzyme of the organism.

In most organisms there is one type of a predominant quinone, with a specific polyprenyl chain length. However, most organisms also have minor amounts of quinones with a different polyprenyl chain length. Quinones that contain a chain of 6 isoprenyl units are not common in bacteria, although they are quite common in yeast. Among the bacteria whose primary quinone contains a 6-isoprenyl chain are members of the Gram-negative genera Helicobacter pylori [PMID 8674971], Capnocytophaga and Desulfovibrio, as well as some members of the Gram-positive genus Staphylococcus. For a review detailing the polyprenyl chain length distribution in different bacteria, see [PMID 7022156].

In Saccharomyces cerevisiae the initial addition of two isoprenyl units to form (2E,6E)-farnesyl diphosphate is catalyzed by farnesyl diphosphate synthase, encoded by FPP1. An additional unit is added by farnesyltranstransferase (encoded by BTS1), resulting in formation of geranylgeranyl diphosphate. The last enzyme in this pathway is hexaprenyl diphosphate synthase (encoded by COQ1), which adds additional isoprenoid units to a maximal length of 6 units. When yeast COQ1 mutants are complemented with homologs from other organisms, ubiquinone biosynthesis is restored, but the tail lenghth of the quinone depends on the source of the enzyme [PMID 9324242].
